1,6-anhydro-N-acetylmuramate degradation in Oxalicibacterium faecigallinarum

Class: Amino-sugar metabolism. Proteins placed by automatic annotation (unreviewed entries).

Member: anhydro-N-acetylmuramic acid kinase (EC 2.7.1.170). Genes: anmK (GCM10008066_27610, A0A8J3F4H0)
  1,6-anhydro-N-acetyl-beta-muramate + ATP + H2O = N-acetyl-D-muramate 6-phosphate + ADP + H(+) [RHEA:24952]
